Selenocysteinyl-tRNA(Sec) biosynthesis in Microbacterium lemovicicum

Class: Aminoacyl-tRNA biosynthesis. Proteins placed by automatic annotation (unreviewed entries).

Sub-pathway: L-seryl-tRNA(Sec) from L-serine and tRNA(Sec)
Step 1 of 1: serine--tRNA ligase (EC 6.1.1.11). Genes: serS (CVS47_02849, A0A3S9WDM7)
  tRNA(Ser) + L-serine + ATP = L-seryl-tRNA(Ser) + AMP + diphosphate + H(+) [RHEA:12292]
  tRNA(Sec) + L-serine + ATP = L-seryl-tRNA(Sec) + AMP + diphosphate + H(+) [RHEA:42580]
